Organism: Rattus norvegicus

Receptors in cell-cell communication lists:
- Efna1 (Ephrin-A1): listed by ConnectomeDB2025; inferred from the human pair; PMID 22568954
- Efna2: listed by ConnectomeDB2025; inferred from the human pair; PMID 22568954
- Efna3: listed by ConnectomeDB2025; inferred from the human pair; PMID 22568954
- Efna4: listed by ConnectomeDB2025; inferred from the human pair; PMID 22568954
- Efna5 (Ephrin-A5): listed by ConnectomeDB2025; inferred from the human pair; PMID 22568954

Ligand: Epha8
Protein name: Ephrin type-A receptor 8 (Fragment)